Glycine and Serine Metabolism in Campylobacter pinnipediorum subsp pinnipediorum RM17260
Subsystem of EMBL GEMs Campylobacter pinnipediorum subsp pinnipediorum RM17260, a genome-scale metabolic model of Campylobacter pinnipediorum subsp pinnipediorum RM17260. It holds 10 reactions and 8 genes.
The model file names no subsystems; reactions are grouped by the subsystem or pathway that their identifiers have in BiGG, VMH, KEGG or MetaCyc, so a group may be only a fragment of its pathway.

reaction | equation | compartment | EC | gene rule | PMID
Alanine glyoxylate aminotransferase  irreversible | L-Alanine + Glyoxylate ⇌ Glycine + Pyruvate | cytosol | 2.6.1.44 | - | -
Glycine hydroxymethyltransferase, reversible | L-Serine + 5,6,7,8-Tetrahydrofolate ⇌ Glycine + H2O + 5,10-Methylenetetrahydrofolate | cytosol | 2.1.2.1 | WP_078388101.1 | -
Glycine C-acetyltransferase | Acetyl-CoA + Glycine ⇌ L-2-Amino-3-oxobutanoate + CoA | cytosol | 2.3.1.37 | - | -
D-serine dehydrogenase | NADP+ + D-Serine ⇌ 2-Aminomalonate semialdehyde + H+ + NADPH | cytosol | - | WP_069636389.1 | -
L-serine dehydrogenase | NADP+ + L-Serine ⇌ 2-Aminomalonate semialdehyde + H+ + NADPH | cytosol | 1.1.1.276 | WP_069636389.1 | -
Phosphoglycerate dehydrogenase | 3-Phospho-D-glycerate + NAD+ → 3-Phosphohydroxypyruvate + H+ + NADH | cytosol | 1.1.1.95 | WP_078398045.1 and WP_078440464.1 | -
Phosphoserine transaminase | 3-Phosphohydroxypyruvate + L-Glutamate → 2-Oxoglutarate + O-Phospho-L-serine | cytosol | 2.6.1.52 | WP_069636791.1 | -
Phosphoserine phosphatase (L-serine) | H2O + O-Phospho-L-serine → Phosphate + L-Serine | cytosol | 3.1.3.3 | WP_078440850.1 | -
L-serine deaminase | L-Serine → Ammonium + Pyruvate | cytosol | 4.3.1.19 | WP_069636808.1 or WP_078405807.1 | -
Sarcosine oxidase | H2O + O2 + Sarcosine → Formaldehyde + Glycine + Hydrogen peroxide | cytosol | 1.5.3.1 | - | -